Lipoprotein biosynthesis (signal peptide cleavage) in Cytobacillus horneckiae

Class: Protein modification. Proteins placed by automatic annotation (unreviewed entries).

Other members. Genes: lspA (CWS20_03180, A0A2N0ZMA1)
